Organism: Granulicella sibirica. Proteins placed by automatic annotation (unreviewed entries).

Sub-pathway: (S)-allantoin from urate
Step 1 of 3: factor independent urate hydroxylase (EC 1.7.3.3). Genes: GRAN_4113 (A0A4Q0SZR1)
  urate + O2 + H2O = 5-hydroxyisourate + H2O2 [RHEA:21368]

Pathway: urate degradation (purine metabolism) in Granulicella sibirica.
